A KEGG organism pathway
Organism: Bacteroides faecis (Prokaryotes > Bacteria > Bacteroidota > Bacteroides)
Derived from the reference map by orthology, which does not show that the pathway is active here.
Only part of this genome's gene assignments is listed here.

## Genes
- K6V30_18375: exo-alpha-sialidase [K01186; EC 3.2.1.18]
- K6V30_04310: DUF4982 domain-containing protein [K01190; EC 3.2.1.23]
- K6V30_05095: discoidin domain-containing protein [K01190; EC 3.2.1.23]
- K6V30_05295: DUF4981 domain-containing protein [K01190; EC 3.2.1.23]
- K6V30_08655: discoidin domain-containing protein [K01190; EC 3.2.1.23]
- K6V30_09260: DUF4982 domain-containing protein [K01190; EC 3.2.1.23]
- K6V30_09770: DUF4981 domain-containing protein [K01190; EC 3.2.1.23]
- K6V30_11765: DUF4982 domain-containing protein [K01190; EC 3.2.1.23]
- K6V30_12405: glycoside hydrolase family 2 protein [K01190; EC 3.2.1.23]
- K6V30_17125: glycoside hydrolase family 2 [K01190; EC 3.2.1.23]
- K6V30_17190: DUF4981 domain-containing protein [K01190; EC 3.2.1.23]
- K6V30_18345: DUF4982 domain-containing protein [K01190; EC 3.2.1.23]
- K6V30_21755: DUF4981 domain-containing protein [K01190; EC 3.2.1.23]
- K6V30_23870: DUF4982 domain-containing protein [K01190; EC 3.2.1.23]
- K6V30_07375: discoidin domain-containing protein [K01191; EC 3.2.1.24]
- K6V30_08770: alpha-mannosidase [K01191; EC 3.2.1.24]
- K6V30_18360: glycoside hydrolase family 2 protein [K01192; EC 3.2.1.25]
- K6V30_04360: beta-glycosidase [K01201; EC 3.2.1.45]
- K6V30_23875: beta-glycosidase [K01201; EC 3.2.1.45]
- K6V30_06365: alpha-L-fucosidase [K01206; EC 3.2.1.51]
- K6V30_08220: alpha-L-fucosidase [K01206; EC 3.2.1.51]
- K6V30_12535: alpha-L-fucosidase [K01206; EC 3.2.1.51]
- K6V30_21750: alpha-L-fucosidase [K01206; EC 3.2.1.51]
- K6V30_22615: alpha-L-fucosidase [K01206; EC 3.2.1.51]
- K6V30_04230: beta-N-acetylhexosaminidase [K12373; EC 3.2.1.52]
- K6V30_06475: beta-N-acetylhexosaminidase [K12373; EC 3.2.1.52]
- K6V30_07780: family 20 glycosylhydrolase [K12373; EC 3.2.1.52]
- K6V30_10230: family 20 glycosylhydrolase [K12373; EC 3.2.1.52]
- K6V30_10495: beta-N-acetylhexosaminidase [K12373; EC 3.2.1.52]
- K6V30_12390: beta-N-acetylhexosaminidase [K12373; EC 3.2.1.52]
- K6V30_12610: beta-N-acetylhexosaminidase [K12373; EC 3.2.1.52]
- K6V30_17465: family 20 glycosylhydrolase [K12373; EC 3.2.1.52]
- K6V30_18350: family 20 glycosylhydrolase [K12373; EC 3.2.1.52]
- K6V30_18355: family 20 glycosylhydrolase [K12373; EC 3.2.1.52]
- K6V30_19230: family 20 glycosylhydrolase [K12373; EC 3.2.1.52]
- K6V30_21760: family 20 glycosylhydrolase [K12373; EC 3.2.1.52]
- K6V30_04395: glycoside hydrolase family 95 protein [K15923; EC 3.2.1.51]
- K6V30_09005: glycoside hydrolase family 95 protein [K15923; EC 3.2.1.51]
- K6V30_11680: glycoside hydrolase family 95 protein [K15923; EC 3.2.1.51]
- K6V30_12395: glycoside hydrolase N-terminal domain-containing protein [K15923; EC 3.2.1.51]
- K6V30_17265: glycoside hydrolase family 95 protein [K15923; EC 3.2.1.51]

The pathway described above: Other glycan degradation - Bacteroides faecis
KEGG pathway bfe00511
Class: Metabolism > Glycan biosynthesis and metabolism
